Path2Models BMID000000141278: Phenylalanine metabolism
Organism: Mesorhizobium opportunistum (strain LMG 24607 / HAMBI 3007 / WSM2075)
28 reactions and 55 genes.
The model assigns no subsystems; reactions are grouped by the KEGG pathway of their KEGG reaction, so a group may be only a fragment of its pathway. Arrows are two-way because the pipeline did not curate directions.

1. D-Phenylalanine:2-oxoglutarate aminotransferase (MNXR14849_i), EC 2.6.1.21
   2-oxoglutarate + D-phenylalanine zwitterion <=> keto-phenylpyruvate + D-glutamate  (intracellular)
   Genes: Mesop_4530

2. Phenylpyruvate:oxygen oxidoreductase (hydroxylating,decarboxylating) (MNXR4405_i), EC 1.13.11.27
   CO(2) + (2-hydroxyphenyl)acetate <=> keto-phenylpyruvate + dioxygen  (intracellular)
   Genes: Mesop_5013 or MetaCyc_GH56_5070_MONOMER

3. Phenethylamine:oxygen oxidoreductase (deaminating) (MNXR4149_i), EC 1.4.3.21, 1.4.3.22, 1.4.3.4, 1.4.3.6
   H2O + dioxygen + phenylethylamine <=> NH4(+) + hydrogen peroxide + phenylacetaldehyde  (intracellular)
   Genes: Mesop_1476

4. D-phenylalanine:acceptor oxidoreductase (deaminating) (MNXR59246_i), EC 1.4.99.1
   H2O + D-phenylalanine zwitterion + an oxidized electron acceptor <=> NH4(+) + keto-phenylpyruvate + AH2  (intracellular)
   Genes: Mesop_1253 or Mesop_1261 or Mesop_6603

5. 2-phenylacetamide amidohydrolase (MNXR706_i), EC 3.5.1.4
   H(+) + H2O + 2-phenylacetamide <=> H(+) + NH4(+) + phenylacetate  (intracellular)
   Genes: Mesop_0168 or Mesop_0931 or Mesop_1809 or Mesop_1963 or Mesop_3046 or Mesop_6311

6. L-phenylalanine:NAD+ oxidoreductase (deaminating) (MNXR7121_i), EC 1.4.1.20, 1.4.1.9
   H2O + NAD(+) + L-phenylalanine <=> H(+) + NADH(2-) + NH4(+) + keto-phenylpyruvate  (intracellular)
   Genes: Mesop_1583 or Mesop_2388 or Mesop_2807 or Mesop_4526 or Mesop_5344 or Mesop_5953

7. Phenylacetaldehyde:NAD+ oxidoreductase (MNXR652_i), EC 1.2.1.39, 1.2.1.5
   H2O + phenylacetaldehyde + NAD(+) <=> 2 H(+) + NADH(2-) + phenylacetate  (intracellular)
   Genes: Mesop_3054

8. trans-cinnamate,NADH:oxygen oxidoreductase (2,3-hydroxylating) (MNXR1169_i), EC 1.14.12.19
   H(+) + NADH(2-) + dioxygen + (2E)-3-phenylprop-2-enoate <=> (2E)-3-(cis-5,6-dihydroxycyclohexa-1,3-dien-1-yl)prop-2-enoate + NAD(+)  (intracellular)
   Genes: Mesop_0470 or Mesop_0471 or Mesop_3409

9. 3-phenylpropanoate,NADH:oxygen oxidoreductase (2,3-hydroxylating) (MNXR4410_i), EC 1.14.12.19
   H(+) + NADH(2-) + 3-phenylpropionate + dioxygen <=> 3-(cis-5,6-dihydroxycyclohexa-1,3-dienyl)propanoate + NAD(+)  (intracellular)
   Genes: Mesop_0470 or Mesop_0471 or Mesop_3409

10. (S)-3-hydroxyacyl-CoA:NAD+ oxidoreductase (MNXR60328_i), EC 1.1.1.157, 1.1.1.35
   H(+) + NADH(2-) + 3-oxoadipyl-CoA(5-) <=> 3-hydroxyadipyl-CoA + NAD(+)  (intracellular)
   Genes: Mesop_1623 or Mesop_6649 or MetaCyc_GH56_445_MONOMER or MetaCyc_GH56_1114_MONOMER or MetaCyc_GH56_4056_MONOMER or MetaCyc_GH56_6711_MONOMER

11. (3S)-3-hydroxyacyl-CoA hydro-lyase (MNXR60329_i), EC 4.2.1.17
   H2O + 2,3-didehydroadipoyl-CoA <=> 3-hydroxyadipyl-CoA  (intracellular)
   Genes: Mesop_6684 or Mesop_6649

12. Phenylethylalcohol:NAD+ oxidoreductase (MNXR15084_i), EC 1.1.1.1, 1.1.1.90
   H(+) + NADH(2-) + phenylacetaldehyde <=> 2-phenylethanol + NAD(+)  (intracellular)
   Genes: MetaCyc_GH56_6656_MONOMER

13. acetaldehyde:NAD+ oxidoreductase (CoA-acetylating) (MNXR353_i), EC 1.2.1.10
   H(+) + NADH(2-) + acetyl-CoA(4-) <=> CoA + acetaldehyde + NAD(+)  (intracellular)
   Genes: MetaCyc_GH56_151_MONOMER or MetaCyc_GH56_264_MONOMER or MetaCyc_GH56_722_MONOMER or MetaCyc_GH56_1115_MONOMER or MetaCyc_GH56_1909_MONOMER or MetaCyc_GH56_1927_MONOMER or MetaCyc_GH56_2074_MONOMER or MetaCyc_GH56_2947_MONOMER or MetaCyc_GH56_3146_MONOMER or MetaCyc_GH56_6040_MONOMER or MetaCyc_GH56_6326_MONOMER or MetaCyc_GH56_6402_MONOMER

14. 4-hydroxy-2-oxopentanoate pyruvate-lyase (acetaldehyde-forming) (MNXR2997_i), EC 4.1.3.39
   pyruvate + acetaldehyde <=> 4-hydroxy-2-oxopentanoate  (intracellular)
   Genes: MetaCyc_GH56_112_MONOMER

15. R02601 (MNXR3976_i), EC 4.2.1.-, 4.2.1.80
   H2O + 2-Hydroxy-2,4-pentadienoate <=> 4-hydroxy-2-oxopentanoate  (intracellular)
   Genes: MetaCyc_GH56_700_MONOMER

16. Aldehyde:NADP+ oxidoreductase (MNXR653_i), EC 1.2.1.39, 1.2.1.5
   H2O + phenylacetaldehyde + NADP(+) <=> H(+) + H(+) + phenylacetate + NADPH  (intracellular)
   Genes: Mesop_3054

17. Phenylacetate:CoA ligase (MNXR4073_i), EC 6.2.1.-, 6.2.1.30
   diphosphate(3-) + AMP + phenylacetyl-CoA(4-) <=> CoA + ATP + phenylacetate  (intracellular)

18. L-Phenylalanine:oxygen oxidoreductase (deaminating) (MNXR10200_i), EC 1.4.3.2
   H2O + dioxygen + L-phenylalanine <=> NH4(+) + keto-phenylpyruvate + hydrogen peroxide  (intracellular)
   Genes: Mesop_1583 or Mesop_2388 or Mesop_2807 or Mesop_4526 or Mesop_5344 or Mesop_5953

19. L-phenylalanine ammonia-lyase (trans-cinnamate-forming) (MNXR7145_i), EC 4.3.1.24, 4.3.1.25, 4.3.1.5
   NH4(+) + (2E)-3-phenylprop-2-enoate <=> L-phenylalanine  (intracellular)
   Genes: MetaCyc_GH56_3445_MONOMER or MetaCyc_GH56_5996_MONOMER

20. L-Phenylalanine:2-oxoglutarate aminotransferase (MNXR32168_i), EC 2.6.1.1, 2.6.1.24, 2.6.1.42, 2.6.1.5, 2.6.1.57, 2.6.1.58, 2.6.1.60, 2.6.1.7, 2.6.1.9
   2-oxoglutarate + L-phenylalanine <=> keto-phenylpyruvate + L-glutamate  (intracellular)
   Genes: Mesop_4526 or Mesop_1583 or Mesop_5344 or Mesop_5953 or Mesop_2388 or Mesop_2807 or MetaCyc_GH56_2417_MONOMER or MetaCyc_GH56_2840_MONOMER or MetaCyc_GH56_4573_MONOMER

21. L-phenylalanine:pyruvate aminotransferase (MNXR8072_i), EC 2.6.1.58
   pyruvate + L-phenylalanine <=> keto-phenylpyruvate + L-alanine zwitterion  (intracellular)
   Genes: Mesop_1583 or Mesop_2388 or Mesop_2807 or Mesop_4526 or Mesop_5344 or Mesop_5953

22. L-Phenylalanine,tetrahydrobiopterin:oxygen oxidoreductase (4-hydroxylating) (MNXR4243_i), EC 1.14.16.1
   5,6,7,8-tetrahydrobiopterin + dioxygen + L-phenylalanine <=> H2O + D-erythro-7,8-dihydrobiopterin + L-tyrosine zwitterion  (intracellular)
   Genes: Mesop_0628

23. L-Phenylalanine:oxygen 2-oxidoreductase (decarboxylating) (MNXR59176_i), EC 1.11.1.21, 1.11.1.7
   dioxygen + L-phenylalanine <=> CO(2) + 2-phenylacetamide  (intracellular)
   Genes: Mesop_2722

24. phenylacetyl-CoA:oxygen oxidoreductase (1,2-epoxidizing) (MNXR19040_i), EC 1.14.13.149
   H2O + 2-(1,2-epoxy-1,2-dihydrophenyl)acetyl-CoA + NADP(+) <=> H(+) + dioxygen + phenylacetyl-CoA(4-) + NADPH  (intracellular)

25. N-Benzoylglycine amidohydrolase (MNXR3787_i), EC 3.5.1.32
   benzoate + glycine <=> N-benzoylglycine + H2O  (intracellular)
   Genes: Mesop_1547 or MetaCyc_GH56_1560_MONOMER

26. 2-oxepin-2(3H)-ylideneacetyl-CoA hydrolyase (MNXR61239_i), EC 3.7.1.16
   H2O + oxepin-CoA <=> 3-oxo-5,6-dehydrosuberyl-CoA semialdehyde  (intracellular)

27. 3-oxo-5,6-dehydrosuberyl-CoA semialdehyde:NADP+ oxidoreductase (MNXR61234_i), EC 1.17.1.7
   H2O + 3-oxo-5,6-dehydrosuberyl-CoA semialdehyde + NADP(+) <=> 2 H(+) + 3-oxo-5,6-dehydrosuberyl-CoA + NADPH  (intracellular)

28. 2-(1,2-epoxy-1,2-dihydrophenyl)acetyl-CoA isomerase (MNXR19039_i), EC 5.3.3.18
   oxepin-CoA <=> 2-(1,2-epoxy-1,2-dihydrophenyl)acetyl-CoA  (intracellular)
   Genes: MetaCyc_GH56_6746_MONOMER